Organism: Jiangella aurantiaca. Proteins placed by automatic annotation (unreviewed entries).

Sub-pathway: N-formimidoyl-L-glutamate from L-histidine
Step 1 of 3: histidine ammonia-lyase (EC 4.3.1.3). Genes: hutH (E1262_30020, A0A4R4ZZV8)
  L-histidine = trans-urocanate + NH4(+) [RHEA:21232]
Step 2 of 3: urocanate hydratase (EC 4.2.1.49). Genes: E1262_30015 (A0A4V2YQW2)
  4-imidazolone-5-propanoate = trans-urocanate + H2O [RHEA:13101]
Step 3 of 3: imidazolonepropionase (EC 3.5.2.7). Genes: hutI (E1262_29460, A0A4R5A014), hutI (E1262_19640, A0A4R5A8X2)
  4-imidazolone-5-propanoate + H2O = N-formimidoyl-L-glutamate [RHEA:23660]

Pathway: L-histidine degradation into L-glutamate (amino-acid degradation) in Jiangella aurantiaca.
